AGORA2 Aneurinibacillus aneurinilyticus ATCC 12856: Fatty acid synthesis (part 1 of 2)
Organism: Aneurinibacillus aneurinilyticus ATCC 12856
124 reactions and 62 genes.

reaction | equation | compartment | EC | gene rule | PMID
3OAS121: 3-oxoacyl-[acyl-carrier-protein] synthase (n-C12:1) | cis-dec-3-enoyl-[acyl-carrier protein] (n-C10:1) + H+ + Malonyl-[acyl-carrier protein] → 3-oxo-cis-dodec-5-enoyl-[acyl-carrier protein] + acyl carrier protein + CO2 | cytosol | 2.3.1.41 | - | -
3OAS161: 3-oxoacyl-[acyl-carrier-protein] synthase (n-C16:1) | H+ + Malonyl-[acyl-carrier protein] + cis-tetradec-7-enoyl-[acyl-carrier protein] (n-C14:1) → 3-oxo-cis-palm-9-eoyl-[acyl-carrier protein] + acyl carrier protein + CO2 | cytosol | 2.3.1.41 | - | -
3OAS181: 3-oxoacyl-[acyl-carrier-protein] synthase (n-C18:1) | H+ + cis-hexadec-9-enoyl-[acyl-carrier protein] (n-C16:1) + Malonyl-[acyl-carrier protein] → 3-oxo-cis-vacc-11-enoyl-[acyl-carrier protein] + acyl carrier protein + CO2 | cytosol | 2.3.1.41 | - | -
3OAS2M3: 2-methylpropionyl-ACPmalonyl-[acyl-carrier-protein] C-acyltransferase (decarboxylating) | 2-methylpropionyl-ACP,isobutyryl-ACP + H+ + Malonyl-[acyl-carrier protein] → 4-methyl-3-oxo-pentanoyl-ACP + acyl carrier protein + CO2 | cytosol | 2.3.1.41 | (g.216026.CDS.1203 or g.216026.CDS.2766 or g.216026.CDS.1012 or g.216026.CDS.1687) and (g.216026.CDS.2652 or g.216026.CDS.676 or g.216026.CDS.1833) | -
3OAR4M5: 4-methyl-3-oxo-pentanoyl-ACPNADP+ oxidoreductase | 4-methyl-3-oxo-pentanoyl-ACP + H+ + NADPH ⇌ 4-methyl-3-hydroxy-pentanoyl-ACP + NADP+ | cytosol | 1.1.1.100 | g.216026.CDS.1045 or g.216026.CDS.1998 or g.216026.CDS.4218 or g.216026.CDS.1447 or g.216026.CDS.746 or g.216026.CDS.2071 or g.216026.CDS.5462 or g.216026.CDS.3665 or g.216026.CDS.4200 or g.216026.CDS.1875 or g.216026.CDS.698 or g.216026.CDS.323 or g.216026.CDS.2178 or g.216026.CDS.1936 or g.216026.CDS.1063 or g.216026.CDS.3924 | -
3OAS3M4: 3-methylbutanoyl-ACPmalonyl-[acyl-carrier-protein] C-acyltransferase (decarboxylating) | 3-methylbutanoyl-ACP,isovaleryl-ACP + H+ + Malonyl-[acyl-carrier protein] → 5-methyl-3-oxo-hexanoyl-ACP + acyl carrier protein + CO2 | cytosol | 2.3.1.41 | (g.216026.CDS.2652 or g.216026.CDS.676 or g.216026.CDS.1833) and (g.216026.CDS.1203 or g.216026.CDS.2766 or g.216026.CDS.1012 or g.216026.CDS.1687) | -
3OAR5M6: 5-methyl-3-oxo-hexanoyl-ACPNADP+ oxidoreductase | 5-methyl-3-oxo-hexanoyl-ACP + H+ + NADPH ⇌ 5-methyl-3-hydroxy-hexanoyl-ACP + NADP+ | cytosol | 1.1.1.100 | g.216026.CDS.746 or g.216026.CDS.2071 or g.216026.CDS.1045 or g.216026.CDS.1998 or g.216026.CDS.4218 or g.216026.CDS.1447 or g.216026.CDS.1936 or g.216026.CDS.1063 or g.216026.CDS.3924 or g.216026.CDS.5462 or g.216026.CDS.3665 or g.216026.CDS.4200 or g.216026.CDS.1875 or g.216026.CDS.698 or g.216026.CDS.323 or g.216026.CDS.2178 | -
3HAD5M6: 5-methyl-3-hydroxy-hexanoyl-ACP hydro-lyase | 5-methyl-3-hydroxy-hexanoyl-ACP → 5-methyl-trans-hex-2-enoyl-ACP + H2O | cytosol | 4.2.1.59 | - | -
EAR5M6x: 5-methyl-trans-hex-2-enoyl-ACPNAD+ oxidoreductase (A-specific) | 5-methyl-trans-hex-2-enoyl-ACP + H+ + NADH → 5-methyl-hexanoyl-ACP + NAD+ | cytosol | 1.3.1.9 | g.216026.CDS.1266 | -
3OAS5M6: 5-methyl-hexanoyl-ACPmalonyl-[acyl-carrier-protein] C-acyltransferase (decarboxylating) | 5-methyl-hexanoyl-ACP + H+ + Malonyl-[acyl-carrier protein] → 7-methyl-3-oxo-octanoyl-ACP + acyl carrier protein + CO2 | cytosol | 2.3.1.41 | (g.216026.CDS.1687 or g.216026.CDS.1012 or g.216026.CDS.2766 or g.216026.CDS.1203) and (g.216026.CDS.2652 or g.216026.CDS.676 or g.216026.CDS.1833) | -
3OAR7M8: 7-methyl-3-oxo-octanoyl-ACPNADP+ oxidoreductase | 7-methyl-3-oxo-octanoyl-ACP + H+ + NADPH ⇌ 7-methyl-3-hydroxy-octanoyl-ACP + NADP+ | cytosol | 1.1.1.100 | g.216026.CDS.1936 or g.216026.CDS.3924 or g.216026.CDS.1063 or g.216026.CDS.1875 or g.216026.CDS.698 or g.216026.CDS.4200 or g.216026.CDS.3665 or g.216026.CDS.5462 or g.216026.CDS.2178 or g.216026.CDS.323 or g.216026.CDS.2071 or g.216026.CDS.746 or g.216026.CDS.1998 or g.216026.CDS.1045 or g.216026.CDS.1447 or g.216026.CDS.4218 | -
3HAD7M8: 7-methyl-3-hydroxy-octanoyl-ACP hydro-lyase | 7-methyl-3-hydroxy-octanoyl-ACP → 7-methyl-trans-oct-2-enoyl-ACP + H2O | cytosol | 4.2.1.59 | - | -
EAR7M8x: 7-methyl-trans-oct-2-enoyl-ACPNAD+ oxidoreductase (A-specific) | 7-methyl-trans-oct-2-enoyl-ACP + H+ + NADH → 7-methyl-octanoyl-ACP + NAD+ | cytosol | 1.3.1.9 | g.216026.CDS.1266 | -
3OAS7M8: 7-methyl-octanoyl-ACPmalonyl-[acyl-carrier-protein] C-acyltransferase (decarboxylating) | 7-methyl-octanoyl-ACP + H+ + Malonyl-[acyl-carrier protein] → 9-methyl-3-oxo-decanoyl-ACP + acyl carrier protein + CO2 | cytosol | 2.3.1.41 | (g.216026.CDS.1203 or g.216026.CDS.2766 or g.216026.CDS.1012 or g.216026.CDS.1687) and (g.216026.CDS.1833 or g.216026.CDS.2652 or g.216026.CDS.676) | -
3OAR9M10: 9-methyl-3-oxo-decanoyl-ACPNADP+ oxidoreductase | 9-methyl-3-oxo-decanoyl-ACP + H+ + NADPH ⇌ 9-methyl-3-hydroxy-decanoyl-ACP + NADP+ | cytosol | 1.1.1.100 | g.216026.CDS.698 or g.216026.CDS.1875 or g.216026.CDS.3665 or g.216026.CDS.4200 or g.216026.CDS.5462 or g.216026.CDS.2178 or g.216026.CDS.323 or g.216026.CDS.1936 or g.216026.CDS.3924 or g.216026.CDS.1063 or g.216026.CDS.1998 or g.216026.CDS.1045 or g.216026.CDS.1447 or g.216026.CDS.4218 or g.216026.CDS.2071 or g.216026.CDS.746 | -
3HAD9M10: 9-methyl-3-hydroxy-decanoyl-ACP hydro-lyase | 9-methyl-3-hydroxy-decanoyl-ACP → 9-methyl-trans-dec-2-enoyl-ACP + H2O | cytosol | 4.2.1.59 | - | -
EAR9M10x: 9-methyl-trans-dec-2-enoyl-ACPNAD+ oxidoreductase (A-specific) | 9-methyl-trans-dec-2-enoyl-ACP + H+ + NADH → 9-methyl-decanoyl-ACP + NAD+ | cytosol | 1.3.1.9 | g.216026.CDS.1266 | -
3OAS9M10: 9-methyl-decanoyl-ACPmalonyl-[acyl-carrier-protein] C-acyltransferase (decarboxylating) | 9-methyl-decanoyl-ACP + H+ + Malonyl-[acyl-carrier protein] → 11-methyl-3-oxo-dodecanoyl-ACP + acyl carrier protein + CO2 | cytosol | 2.3.1.41 | (g.216026.CDS.1833 or g.216026.CDS.676 or g.216026.CDS.2652) and (g.216026.CDS.1687 or g.216026.CDS.1012 or g.216026.CDS.2766 or g.216026.CDS.1203) | -
3OAR11M12: 11-methyl-3-oxo-dodecanoyl-ACPNADP+ oxidoreductase | 11-methyl-3-oxo-dodecanoyl-ACP + H+ + NADPH ⇌ 11-methyl-3-hydroxy-dodecanoyl-ACP + NADP+ | cytosol | 1.1.1.100 | g.216026.CDS.698 or g.216026.CDS.1875 or g.216026.CDS.5462 or g.216026.CDS.3665 or g.216026.CDS.4200 or g.216026.CDS.2178 or g.216026.CDS.323 or g.216026.CDS.1936 or g.216026.CDS.3924 or g.216026.CDS.1063 or g.216026.CDS.1045 or g.216026.CDS.1998 or g.216026.CDS.1447 or g.216026.CDS.4218 or g.216026.CDS.746 or g.216026.CDS.2071 | -
3HAD11M12: 11-methyl-3-hydroxy-dodecanoyl-ACP hydro-lyase | 11-methyl-3-hydroxy-dodecanoyl-ACP → 11-methyl-trans-dodec-2-enoyl-ACP + H2O | cytosol | 4.2.1.59 | - | -
EAR11M12x: 11-methyl-trans-dodec-2-enoyl-ACPNAD+ oxidoreductase (A-specific) | 11-methyl-trans-dodec-2-enoyl-ACP + H+ + NADH → 11-methyl-dodecanoyl-ACP + NAD+ | cytosol | 1.3.1.9 | g.216026.CDS.1266 | -
3OAS11M12: 11-methyl-dodecanoyl-ACPmalonyl-[acyl-carrier-protein] C-acyltransferase (decarboxylating) | 11-methyl-dodecanoyl-ACP + H+ + Malonyl-[acyl-carrier protein] → 13-methyl-3-oxo-tetra-decanoyl-ACP + acyl carrier protein + CO2 | cytosol | 2.3.1.41 | (g.216026.CDS.1012 or g.216026.CDS.2766 or g.216026.CDS.1203 or g.216026.CDS.1687) and (g.216026.CDS.2652 or g.216026.CDS.676 or g.216026.CDS.1833) | -
3OAR13M14: 13-methyl-3-oxo-tetra-decanoyl-ACPNADP+ oxidoreductase | 13-methyl-3-oxo-tetra-decanoyl-ACP + H+ + NADPH ⇌ 13-methyl-3-hydroxy-tetra-decanoyl-ACP + NADP+ | cytosol | 1.1.1.100 | g.216026.CDS.5462 or g.216026.CDS.3665 or g.216026.CDS.4200 or g.216026.CDS.698 or g.216026.CDS.1875 or g.216026.CDS.323 or g.216026.CDS.2178 or g.216026.CDS.1936 or g.216026.CDS.1063 or g.216026.CDS.3924 or g.216026.CDS.1045 or g.216026.CDS.1998 or g.216026.CDS.4218 or g.216026.CDS.1447 or g.216026.CDS.746 or g.216026.CDS.2071 | -
3HAD13M14: 13-methyl-3-hydroxy-tetra-decanoyl-ACP hydro-lyase | 13-methyl-3-hydroxy-tetra-decanoyl-ACP → 13-methyl-trans-tetra-dec-2-enoyl-ACP + H2O | cytosol | 4.2.1.59 | - | -
EAR13M14x: 13-methyl-trans-tetra-dec-2-enoyl-ACPNAD+ oxidoreductase (A-specific) | 13-methyl-trans-tetra-dec-2-enoyl-ACP + H+ + NADH → 13-methyl-tetra-decanoyl-ACP + NAD+ | cytosol | 1.3.1.9 | g.216026.CDS.1266 | -
3OAS13M14: 13-methyl-tetra-decanoyl-ACPmalonyl-[acyl-carrier-protein] C-acyltransferase (decarboxylating) | 13-methyl-tetra-decanoyl-ACP + H+ + Malonyl-[acyl-carrier protein] → 15-methyl-3-oxo-hexa-decanoyl-ACP + acyl carrier protein + CO2 | cytosol | 2.3.1.41 | (g.216026.CDS.1833 or g.216026.CDS.2652 or g.216026.CDS.676) and (g.216026.CDS.1687 or g.216026.CDS.2766 or g.216026.CDS.1012 or g.216026.CDS.1203) | -
3OAR15M16: 15-methyl-3-oxo-hexa-decanoyl-ACPNADP+ oxidoreductase | 15-methyl-3-oxo-hexa-decanoyl-ACP + H+ + NADPH ⇌ 15-methyl-3-hydroxy-hexa-decanoyl-ACP + NADP+ | cytosol | 1.1.1.100 | g.216026.CDS.1063 or g.216026.CDS.3924 or g.216026.CDS.1936 or g.216026.CDS.323 or g.216026.CDS.2178 or g.216026.CDS.5462 or g.216026.CDS.3665 or g.216026.CDS.4200 or g.216026.CDS.698 or g.216026.CDS.1875 or g.216026.CDS.746 or g.216026.CDS.2071 or g.216026.CDS.4218 or g.216026.CDS.1447 or g.216026.CDS.1045 or g.216026.CDS.1998 | -
3HAD15M16: 15-methyl-3-hydroxy-hexa-decanoyl-ACP hydro-lyase | 15-methyl-3-hydroxy-hexa-decanoyl-ACP → 15-methyl-trans-hexa-dec-2-enoyl-ACP + H2O | cytosol | 4.2.1.59 | - | -
EAR15M16x: 15-methyl-trans-hexa-dec-2-enoyl-ACPNAD+ oxidoreductase (A-specific) | 15-methyl-trans-hexa-dec-2-enoyl-ACP + H+ + NADH → 15-methyl-hexa-decanoyl-ACP + NAD+ | cytosol | 1.3.1.9 | g.216026.CDS.1266 | -
3OAS4M3O6: 4-methyl-3-oxo-hexanoyl-ACPmalonyl-[acyl-carrier-protein] C-acyltransferase (decarboxylating) | 2-methylbutanoyl-ACP,2-methylbutyryl-ACP + H+ + Malonyl-[acyl-carrier protein] → 4-methyl-3-oxo-hexanoyl-ACP + acyl carrier protein + CO2 | cytosol | 2.3.1.41 | (g.216026.CDS.676 or g.216026.CDS.2652 or g.216026.CDS.1833) and (g.216026.CDS.1687 or g.216026.CDS.1012 or g.216026.CDS.2766 or g.216026.CDS.1203) | -
3OAR4M6: 4-methyl-3-oxo-hexanoyl-ACPNADP+ oxidoreductase | 4-methyl-3-oxo-hexanoyl-ACP + H+ + NADPH ⇌ 4-methyl-3-hydroxy-hexanoyl-ACP + NADP+ | cytosol | 1.1.1.100 | g.216026.CDS.1936 or g.216026.CDS.3924 or g.216026.CDS.1063 or g.216026.CDS.698 or g.216026.CDS.1875 or g.216026.CDS.5462 or g.216026.CDS.3665 or g.216026.CDS.4200 or g.216026.CDS.2178 or g.216026.CDS.323 or g.216026.CDS.746 or g.216026.CDS.2071 or g.216026.CDS.1045 or g.216026.CDS.1998 or g.216026.CDS.1447 or g.216026.CDS.4218 | -
3HAD4M6: 4-methyl-3-hydroxy-hexanoyl-ACP hydro-lyase | 4-methyl-3-hydroxy-hexanoyl-ACP → 4-methyl-trans-hex-2-enoyl-ACP + H2O | cytosol | 4.2.1.59 | - | -
EAR4M6x: 4-methyl-trans-hex-2-enoyl-ACPNAD+ oxidoreductase (A-specific) | 4-methyl-trans-hex-2-enoyl-ACP + H+ + NADH → 4-methyl-hexanoyl-ACP + NAD+ | cytosol | 1.3.1.9 | g.216026.CDS.1266 | -
3OAS4M6: 4-methyl-hexanoyl-ACPmalonyl-[acyl-carrier-protein] C-acyltransferase (decarboxylating) | 4-methyl-hexanoyl-ACP + H+ + Malonyl-[acyl-carrier protein] → 6-methyl-3-oxo-octanoyl-ACP + acyl carrier protein + CO2 | cytosol | 2.3.1.41 | (g.216026.CDS.1687 or g.216026.CDS.2766 or g.216026.CDS.1203 or g.216026.CDS.1012) and (g.216026.CDS.676 or g.216026.CDS.2652 or g.216026.CDS.1833) | -
3OAR6M8: 6-methyl-3-oxo-octanoyl-ACPNADP+ oxidoreductase | 6-methyl-3-oxo-octanoyl-ACP + H+ + NADPH ⇌ 6-methyl-3-hydroxy-octanoyl-ACP + NADP+ | cytosol | 1.1.1.100 | g.216026.CDS.5462 or g.216026.CDS.3665 or g.216026.CDS.4200 or g.216026.CDS.1875 or g.216026.CDS.698 or g.216026.CDS.323 or g.216026.CDS.2178 or g.216026.CDS.1936 or g.216026.CDS.1063 or g.216026.CDS.3924 or g.216026.CDS.1045 or g.216026.CDS.1998 or g.216026.CDS.4218 or g.216026.CDS.1447 or g.216026.CDS.746 or g.216026.CDS.2071 | -
3HAD6M8: 6-methyl-3-hydroxy-octanoyl-ACP hydro-lyase | 6-methyl-3-hydroxy-octanoyl-ACP → 6-methyl-trans-oct-2-enoyl-ACP + H2O | cytosol | 4.2.1.59 | - | -
EAR6M8x: 6-methyl-trans-oct-2-enoyl-ACPNAD+ oxidoreductase (A-specific) | 6-methyl-trans-oct-2-enoyl-ACP + H+ + NADH → 6-methyl-octanoyl-ACP + NAD+ | cytosol | 1.3.1.9 | g.216026.CDS.1266 | -
3OAS6M8: 6-methyl-octanoyl-ACPmalonyl-[acyl-carrier-protein] C-acyltransferase (decarboxylating) | 6-methyl-octanoyl-ACP + H+ + Malonyl-[acyl-carrier protein] → 8-methyl-3-oxo-decanoyl-ACP + acyl carrier protein + CO2 | cytosol | 2.3.1.41 | (g.216026.CDS.1833 or g.216026.CDS.2652 or g.216026.CDS.676) and (g.216026.CDS.1687 or g.216026.CDS.1203 or g.216026.CDS.2766 or g.216026.CDS.1012) | -
3OAR8M10: 8-methyl-3-oxo-decanoyl-ACPNADP+ oxidoreductase | 8-methyl-3-oxo-decanoyl-ACP + H+ + NADPH ⇌ 8-methyl-3-hydroxy-decanoyl-ACP + NADP+ | cytosol | 1.1.1.100 | g.216026.CDS.746 or g.216026.CDS.2071 or g.216026.CDS.4218 or g.216026.CDS.1447 or g.216026.CDS.1045 or g.216026.CDS.1998 or g.216026.CDS.1063 or g.216026.CDS.3924 or g.216026.CDS.1936 or g.216026.CDS.323 or g.216026.CDS.2178 or g.216026.CDS.5462 or g.216026.CDS.4200 or g.216026.CDS.3665 or g.216026.CDS.1875 or g.216026.CDS.698 | -
3HAD8M10: 8-methyl-3-hydroxy-decanoyl-ACP hydro-lyase | 8-methyl-3-hydroxy-decanoyl-ACP → 8-methyl-trans-dec-2-enoyl-ACP + H2O | cytosol | 4.2.1.59 | - | -
EAR8M10x: 8-methyl-trans-dec-2-enoyl-ACPNAD+ oxidoreductase (A-specific) | 8-methyl-trans-dec-2-enoyl-ACP + H+ + NADH → 8-methyl-decanoyl-ACP + NAD+ | cytosol | 1.3.1.9 | g.216026.CDS.1266 | -
3OAS8M10: 8-methyl-decanoyl-ACPmalonyl-[acyl-carrier-protein] C-acyltransferase (decarboxylating) | 8-methyl-decanoyl-ACP + H+ + Malonyl-[acyl-carrier protein] → 10-methyl-3-oxo-dodecanoyl-ACP + acyl carrier protein + CO2 | cytosol | 2.3.1.41 | (g.216026.CDS.1833 or g.216026.CDS.676 or g.216026.CDS.2652) and (g.216026.CDS.1687 or g.216026.CDS.2766 or g.216026.CDS.1203 or g.216026.CDS.1012) | -
3OAR10M12: 10-methyl-3-oxo-dodecanoyl-ACPNADP+ oxidoreductase | 10-methyl-3-oxo-dodecanoyl-ACP + H+ + NADPH ⇌ 10-methyl-3-hydroxy-dodecanoyl-ACP + NADP+ | cytosol | 1.1.1.100 | g.216026.CDS.746 or g.216026.CDS.2071 or g.216026.CDS.1447 or g.216026.CDS.4218 or g.216026.CDS.1045 or g.216026.CDS.1998 or g.216026.CDS.3924 or g.216026.CDS.1063 or g.216026.CDS.1936 or g.216026.CDS.2178 or g.216026.CDS.323 or g.216026.CDS.1875 or g.216026.CDS.698 or g.216026.CDS.5462 or g.216026.CDS.3665 or g.216026.CDS.4200 | -
3HAD10M12: 10-methyl-3-hydroxy-dodecanoyl-ACP hydro-lyase | 10-methyl-3-hydroxy-dodecanoyl-ACP → 10-methyl-trans-dodec-2-enoyl-ACP + H2O | cytosol | 4.2.1.59 | - | -
EAR10M12x: 10-methyl-trans-dodec-2-enoyl-ACPNAD+ oxidoreductase (A-specific) | 10-methyl-trans-dodec-2-enoyl-ACP + H+ + NADH → 10-methyl-dodecanoyl-ACP + NAD+ | cytosol | 1.3.1.9 | g.216026.CDS.1266 | -
3OAS10M12: 10-methyl-dodecanoyl-ACPmalonyl-[acyl-carrier-protein] C-acyltransferase (decarboxylating) | 10-methyl-dodecanoyl-ACP + H+ + Malonyl-[acyl-carrier protein] → 12-methyl-3-oxo-tetra-decanoyl-ACP + acyl carrier protein + CO2 | cytosol | 2.3.1.41 | (g.216026.CDS.1833 or g.216026.CDS.676 or g.216026.CDS.2652) and (g.216026.CDS.1012 or g.216026.CDS.2766 or g.216026.CDS.1203 or g.216026.CDS.1687) | -
3OAR12M14: 12-methyl-3-oxo-tetra-decanoyl-ACPNADP+ oxidoreductase | 12-methyl-3-oxo-tetra-decanoyl-ACP + H+ + NADPH ⇌ 12-methyl-3-hydroxy-tetra-decanoyl-ACP + NADP+ | cytosol | 1.1.1.100 | g.216026.CDS.3924 or g.216026.CDS.1063 or g.216026.CDS.1936 or g.216026.CDS.2178 or g.216026.CDS.323 or g.216026.CDS.1875 or g.216026.CDS.698 or g.216026.CDS.5462 or g.216026.CDS.3665 or g.216026.CDS.4200 or g.216026.CDS.746 or g.216026.CDS.2071 or g.216026.CDS.1447 or g.216026.CDS.4218 or g.216026.CDS.1045 or g.216026.CDS.1998 | -
3HAD12M14: 12-methyl-3-hydroxy-tetra-decanoyl-ACP hydro-lyase | 12-methyl-3-hydroxy-tetra-decanoyl-ACP → 12-methyl-trans-tetra-dec-2-enoyl-ACP + H2O | cytosol | 4.2.1.59 | - | -
EAR12M14x: 12-methyl-trans-tetra-dec-2-enoyl-ACPNAD+ oxidoreductase (A-specific) | 12-methyl-trans-tetra-dec-2-enoyl-ACP + H+ + NADH → 12-methyl-tetra-decanoyl-ACP + NAD+ | cytosol | 1.3.1.9 | g.216026.CDS.1266 | -
3OAS12M14: 12-methyl-tetra-decanoyl-ACPmalonyl-[acyl-carrier-protein] C-acyltransferase (decarboxylating) | 12-methyl-tetra-decanoyl-ACP + H+ + Malonyl-[acyl-carrier protein] → 14-methyl-3-oxo-hexa-decanoyl-ACP + acyl carrier protein + CO2 | cytosol | 2.3.1.41 | (g.216026.CDS.1833 or g.216026.CDS.2652 or g.216026.CDS.676) and (g.216026.CDS.1687 or g.216026.CDS.1203 or g.216026.CDS.2766 or g.216026.CDS.1012) | -
3OAR14M16: 14-methyl-3-oxo-hexa-decanoyl-ACPNADP+ oxidoreductase | 14-methyl-3-oxo-hexa-decanoyl-ACP + H+ + NADPH ⇌ 14-methyl-3-hydroxy-hexa-decanoyl-ACP + NADP+ | cytosol | 1.1.1.100 | g.216026.CDS.2071 or g.216026.CDS.746 or g.216026.CDS.4218 or g.216026.CDS.1447 or g.216026.CDS.1998 or g.216026.CDS.1045 or g.216026.CDS.1063 or g.216026.CDS.3924 or g.216026.CDS.1936 or g.216026.CDS.323 or g.216026.CDS.2178 or g.216026.CDS.3665 or g.216026.CDS.4200 or g.216026.CDS.5462 or g.216026.CDS.1875 or g.216026.CDS.698 | -
3HAD14M16: 14-methyl-3-hydroxy-hexa-decanoyl-ACP hydro-lyase | 14-methyl-3-hydroxy-hexa-decanoyl-ACP → 14-methyl-trans-hexa-dec-2-enoyl-ACP + H2O | cytosol | 4.2.1.59 | - | -
EAR14M16x: 14-methyl-trans-hexa-dec-2-enoyl-ACPNAD+ oxidoreductase (A-specific) | 14-methyl-trans-hexa-dec-2-enoyl-ACP + H+ + NADH → 14-methyl-hexa-decanoyl-ACP + NAD+ | cytosol | 1.3.1.9 | g.216026.CDS.1266 | -
EAR100x: enoyl-[acyl-carrier-protein] reductase (NADH) (n-C10:0) | H+ + NADH + trans-Dec-2-enoyl-[acyl-carrier protein] → Decanoyl-ACP (n-C10:0ACP) + NAD+ | cytosol | 1.3.1.9 | g.216026.CDS.1266 | -
3OAS120: 3-oxoacyl-[acyl-carrier-protein] synthase (n-C12:0) | Decanoyl-ACP (n-C10:0ACP) + H+ + Malonyl-[acyl-carrier protein] → 3-Oxododecanoyl-[acyl-carrier protein] + acyl carrier protein + CO2 | cytosol | 2.3.1.41 | ((g.216026.CDS.1833 or g.216026.CDS.676 or g.216026.CDS.2652) and (g.216026.CDS.1687 or g.216026.CDS.2766 or g.216026.CDS.1012 or g.216026.CDS.1203)) or g.216026.CDS.3823 | -
3OAR120: 3-oxoacyl-[acyl-carrier-protein] reductase (n-C12:0) | 3-Oxododecanoyl-[acyl-carrier protein] + H+ + NADPH ⇌ (R)-3-Hydroxydodecanoyl-[acyl-carrier protein] + NADP+ | cytosol | 1.1.1.100 | g.216026.CDS.1998 or g.216026.CDS.1045 or g.216026.CDS.1447 or g.216026.CDS.4218 or g.216026.CDS.2071 or g.216026.CDS.746 or g.216026.CDS.1875 or g.216026.CDS.698 or g.216026.CDS.4200 or g.216026.CDS.3665 or g.216026.CDS.5462 or g.216026.CDS.2178 or g.216026.CDS.323 or g.216026.CDS.1936 or g.216026.CDS.3924 or g.216026.CDS.1063 | -
EAR10M11x: 10-methyl-trans-undec-2-enoyl-ACPNAD+ oxidoreductase (A-specific) | 10-methyl-trans-undec-2-enoyl-ACP + H+ + NADH → 10-methyl-undecanoyl-ACP + NAD+ | cytosol | 1.3.1.9 | g.216026.CDS.1266 | -
3OAS10M11: 10-methyl-undecanoyl-ACPmalonyl-[acyl-carrier-protein] C-acyltransferase (decarboxylating) | 10-methyl-undecanoyl-ACP + H+ + Malonyl-[acyl-carrier protein] → 12-methyl-3-oxo-tridecanoyl-ACP + acyl carrier protein + CO2 | cytosol | 2.3.1.41 | (g.216026.CDS.1687 or g.216026.CDS.1012 or g.216026.CDS.2766 or g.216026.CDS.1203) and (g.216026.CDS.1833 or g.216026.CDS.676 or g.216026.CDS.2652) | -
3OAR12M13: 12-methyl-3-oxo-tridecanoyl-ACPNADP+ oxidoreductase | 12-methyl-3-oxo-tridecanoyl-ACP + H+ + NADPH ⇌ 12-methyl-3-hydroxy-tridecanoyl-ACP + NADP+ | cytosol | 1.1.1.100 | g.216026.CDS.323 or g.216026.CDS.2178 or g.216026.CDS.3665 or g.216026.CDS.4200 or g.216026.CDS.5462 or g.216026.CDS.698 or g.216026.CDS.1875 or g.216026.CDS.1063 or g.216026.CDS.3924 or g.216026.CDS.1936 or g.216026.CDS.4218 or g.216026.CDS.1447 or g.216026.CDS.1998 or g.216026.CDS.1045 or g.216026.CDS.2071 or g.216026.CDS.746 | -
EAR120x: enoyl-[acyl-carrier-protein] reductase (NADH) (n-C12:0) | H+ + NADH + trans-Dodec-2-enoyl-[acyl-carrier protein] → Dodecanoyl-ACP (n-C12:0ACP) + NAD+ | cytosol | 1.3.1.9 | g.216026.CDS.1266 | -
3OAS140: 3-oxoacyl-[acyl-carrier-protein] synthase (n-C14:0) | Dodecanoyl-ACP (n-C12:0ACP) + H+ + Malonyl-[acyl-carrier protein] → 3-Oxotetradecanoyl-[acyl-carrier protein] + acyl carrier protein + CO2 | cytosol | 2.3.1.41 | ((g.216026.CDS.676 or g.216026.CDS.2652 or g.216026.CDS.1833) and (g.216026.CDS.2766 or g.216026.CDS.1203 or g.216026.CDS.1012 or g.216026.CDS.1687)) or g.216026.CDS.3823 | -
3OAR140: 3-oxoacyl-[acyl-carrier-protein] reductase (n-C14:0) | 3-Oxotetradecanoyl-[acyl-carrier protein] + H+ + NADPH ⇌ (R)-3-Hydroxytetradecanoyl-[acyl-carrier protein] + NADP+ | cytosol | 1.1.1.100 | g.216026.CDS.2071 or g.216026.CDS.746 or g.216026.CDS.1998 or g.216026.CDS.1045 or g.216026.CDS.1447 or g.216026.CDS.4218 or g.216026.CDS.1936 or g.216026.CDS.3924 or g.216026.CDS.1063 or g.216026.CDS.698 or g.216026.CDS.1875 or g.216026.CDS.4200 or g.216026.CDS.3665 or g.216026.CDS.5462 or g.216026.CDS.2178 or g.216026.CDS.323 | -
EAR121x: enoyl-[acyl-carrier-protein] reductase (NADH) (n-C12:1) | H+ + NADH + trans-3-cis-5-dodecenoyl-[acyl-carrier protein] → cis-dodec-5-enoyl-[acyl-carrier protein] (n-C12:1) + NAD+ | cytosol | 1.3.1.9 | - | -
3OAS141: 3-oxoacyl-[acyl-carrier-protein] synthase (n-C14:1) | cis-dodec-5-enoyl-[acyl-carrier protein] (n-C12:1) + H+ + Malonyl-[acyl-carrier protein] → 3-oxo-cis-myristol-7-eoyl-[acyl-carrier protein] + acyl carrier protein + CO2 | cytosol | 2.3.1.41 | - | -
EAR12M13x: 12-methyl-trans-tridec-2-enoyl-ACPNAD+ oxidoreductase (A-specific) | 12-methyl-trans-tridec-2-enoyl-ACP + H+ + NADH → 12-methyl-tridecanoyl-ACP + NAD+ | cytosol | 1.3.1.9 | g.216026.CDS.1266 | -
3OAS12M13: 12-methyl-tridecanoyl-ACPmalonyl-[acyl-carrier-protein] C-acyltransferase (decarboxylating) | 12-methyl-tridecanoyl-ACP + H+ + Malonyl-[acyl-carrier protein] → 14-methyl-3-oxo-pentadecanoyl-ACP + acyl carrier protein + CO2 | cytosol | 2.3.1.41 | (g.216026.CDS.2652 or g.216026.CDS.676 or g.216026.CDS.1833) and (g.216026.CDS.1012 or g.216026.CDS.2766 or g.216026.CDS.1203 or g.216026.CDS.1687) | -
3OAR14M15: 14-methyl-3-oxo-pentadecanoyl-ACPNADP+ oxidoreductase | 14-methyl-3-oxo-pentadecanoyl-ACP + H+ + NADPH ⇌ 14-methyl-3-hydroxy-pentadecanoyl-ACP + NADP+ | cytosol | 1.1.1.100 | g.216026.CDS.1998 or g.216026.CDS.1045 or g.216026.CDS.1447 or g.216026.CDS.4218 or g.216026.CDS.2071 or g.216026.CDS.746 or g.216026.CDS.698 or g.216026.CDS.1875 or g.216026.CDS.3665 or g.216026.CDS.4200 or g.216026.CDS.5462 or g.216026.CDS.2178 or g.216026.CDS.323 or g.216026.CDS.1936 or g.216026.CDS.3924 or g.216026.CDS.1063 | -
EAR140x: enoyl-[acyl-carrier-protein] reductase (NADH) (n-C14:0) | H+ + NADH + trans-Tetradec-2-enoyl-[acyl-carrier protein] → Myristoyl-ACP (n-C14:0ACP) + NAD+ | cytosol | 1.3.1.9 | g.216026.CDS.1266 | -
3OAS160: 3-oxoacyl-[acyl-carrier-protein] synthase (n-C16:0) | H+ + Malonyl-[acyl-carrier protein] + Myristoyl-ACP (n-C14:0ACP) → 3-Oxohexadecanoyl-[acyl-carrier protein] + acyl carrier protein + CO2 | cytosol | 2.3.1.41 | ((g.216026.CDS.1687 or g.216026.CDS.1203 or g.216026.CDS.2766 or g.216026.CDS.1012) and (g.216026.CDS.1833 or g.216026.CDS.2652 or g.216026.CDS.676)) or g.216026.CDS.3823 | -